UDP-N-acetyl-alpha-D-glucosamine biosynthesis in Brevibacillus antibioticus

Class: Nucleotide-sugar biosynthesis. Proteins placed by automatic annotation (unreviewed entries).

Sub-pathway: UDP-N-acetyl-alpha-D-glucosamine from N-acetyl-alpha-D-glucosamine 1-phosphate
Step 1 of 1: UDP-N-acetylglucosamine diphosphorylase (EC 2.7.7.23); glucosamine-1-phosphate N-acetyltransferase (EC 2.3.1.157). Genes: glmU (E8L90_22830, A0A4U2YD74)
  N-acetyl-alpha-D-glucosamine 1-phosphate + UTP + H(+) = UDP-N-acetyl-alpha-D-glucosamine + diphosphate [RHEA:13509]
  alpha-D-glucosamine 1-phosphate + acetyl-CoA = N-acetyl-alpha-D-glucosamine 1-phosphate + CoA + H(+) [RHEA:13725]
